Galactose metabolism in Neobacillus massiliamazoniensis

Class: Carbohydrate metabolism. Proteins placed by automatic annotation (unreviewed entries).

Member: galactokinase (EC 2.7.1.6). Genes: galK (BN000_01202, A0A0U1NU75)
  alpha-D-galactose + ATP = alpha-D-galactose 1-phosphate + ADP + H(+) [RHEA:13553]
Member: UDP-glucose--hexose-1-phosphate uridylyltransferase (EC 2.7.7.12). Genes: galT (BN000_01204, A0A0U1NTE0)
  alpha-D-galactose 1-phosphate + UDP-alpha-D-glucose = alpha-D-glucose 1-phosphate + UDP-alpha-D-galactose [RHEA:13989]
Member: UDP-glucose 4-epimerase (EC 5.1.3.2). Genes: galE_1 (BN000_01203, A0A0U1NTE2), BN000_01586 (A0A0U1NUM8), galE_2 (BN000_03609, A0A0U1P071)
  UDP-alpha-D-glucose = UDP-alpha-D-galactose [RHEA:22168]
